Reactions with no subsystem in Naumovozyma castellii (part 6 of 19)
Subsystem of ecModel_batch_improved (Yeast-Species-GEMs, ec_Naumovozyma_castellii_GEM), a genome-scale metabolic model of Naumovozyma castellii. It holds 3468 reactions and 634 genes.

- phosphatidylglycerol backbone [mitochondrial membrane] -> phosphatidylglycerol backbone [cytoplasm]. phosphatidylglycerol transport, no gene assigned. NOTES: pseudo-reaction part of the SLIMEr formalism (PR #112); units in mg/gDWh
- phosphatidylglycerol (1-16:1, 2-16:1) [mitochondrial membrane] -> 0.71895 phosphatidylglycerol backbone [mitochondrial membrane] + 0.508826 C16:1 chain [cytoplasm]. phosphatidylglycerol (1-16:1, 2-16:1) [mitochondrial membrane] SLIME rxn, no gene assigned. NOTES: pseudo-reaction part of the SLIMEr formalism (PR #112); units in mg/gDWh
- phosphatidylglycerol (1-18:0, 2-16:1) [mitochondrial membrane] -> 0.749019 phosphatidylglycerol backbone [mitochondrial membrane] + 0.254413 C16:1 chain [cytoplasm] + 0.284483 C18:0 chain [cytoplasm]. phosphatidylglycerol (1-18:0, 2-16:1) [mitochondrial membrane] SLIME rxn, no gene assigned. NOTES: pseudo-reaction part of the SLIMEr formalism (PR #112); units in mg/gDWh
- phosphatidylglycerol (1-18:1, 2-16:1) [mitochondrial membrane] -> 0.747003 phosphatidylglycerol backbone [mitochondrial membrane] + 0.254413 C16:1 chain [cytoplasm] + 0.282467 C18:1 chain [cytoplasm]. phosphatidylglycerol (1-18:1, 2-16:1) [mitochondrial membrane] SLIME rxn, no gene assigned. NOTES: pseudo-reaction part of the SLIMEr formalism (PR #112); units in mg/gDWh
- phosphatidylglycerol (1-16:0, 2-18:1) [mitochondrial membrane] -> 0.749019 phosphatidylglycerol backbone [mitochondrial membrane] + 0.256429 C16:0 chain [cytoplasm] + 0.282467 C18:1 chain [cytoplasm]. phosphatidylglycerol (1-16:0, 2-18:1) [mitochondrial membrane] SLIME rxn, no gene assigned. NOTES: pseudo-reaction part of the SLIMEr formalism (PR #112); units in mg/gDWh
- phosphatidylglycerol (1-16:1, 2-18:1) [mitochondrial membrane] -> 0.747003 phosphatidylglycerol backbone [mitochondrial membrane] + 0.254413 C16:1 chain [cytoplasm] + 0.282467 C18:1 chain [cytoplasm]. phosphatidylglycerol (1-16:1, 2-18:1) [mitochondrial membrane] SLIME rxn, no gene assigned. NOTES: pseudo-reaction part of the SLIMEr formalism (PR #112); units in mg/gDWh
- cardiolipin (1-16:0, 2-16:1, 3-16:0, 4-16:1) [mitochondrial membrane] -> 1.35185 cardiolipin backbone [mitochondrial membrane] + 0.512858 C16:0 chain [cytoplasm] + 0.508826 C16:1 chain [cytoplasm]. cardiolipin (1-16:0, 2-16:1, 3-16:0, 4-16:1) [mitochondrial membrane] SLIME rxn, no gene assigned. NOTES: pseudo-reaction part of the SLIMEr formalism (PR #112); units in mg/gDWh
- cardiolipin backbone [mitochondrial membrane] -> cardiolipin backbone [cytoplasm]. cardiolipin transport, no gene assigned. NOTES: pseudo-reaction part of the SLIMEr formalism (PR #112); units in mg/gDWh
- cardiolipin (1-16:0, 2-16:1, 3-16:1, 4-16:1) [mitochondrial membrane] -> 1.34782 cardiolipin backbone [mitochondrial membrane] + 0.256429 C16:0 chain [cytoplasm] + 0.763239 C16:1 chain [cytoplasm]. cardiolipin (1-16:0, 2-16:1, 3-16:1, 4-16:1) [mitochondrial membrane] SLIME rxn, no gene assigned. NOTES: pseudo-reaction part of the SLIMEr formalism (PR #112); units in mg/gDWh
- cardiolipin (1-16:0, 2-16:1, 3-18:0, 4-16:1) [mitochondrial membrane] -> 1.37991 cardiolipin backbone [mitochondrial membrane] + 0.256429 C16:0 chain [cytoplasm] + 0.508826 C16:1 chain [cytoplasm] + 0.284483 C18:0 chain [cytoplasm]. cardiolipin (1-16:0, 2-16:1, 3-18:0, 4-16:1) [mitochondrial membrane] SLIME rxn, no gene assigned. NOTES: pseudo-reaction part of the SLIMEr formalism (PR #112); units in mg/gDWh
- cardiolipin (1-16:0, 2-16:1, 3-18:1, 4-16:1) [mitochondrial membrane] -> 1.37587 cardiolipin backbone [mitochondrial membrane] + 0.256429 C16:0 chain [cytoplasm] + 0.508826 C16:1 chain [cytoplasm] + 0.282467 C18:1 chain [cytoplasm]. cardiolipin (1-16:0, 2-16:1, 3-18:1, 4-16:1) [mitochondrial membrane] SLIME rxn, no gene assigned. NOTES: pseudo-reaction part of the SLIMEr formalism (PR #112); units in mg/gDWh
- cardiolipin (1-16:0, 2-16:1, 3-16:0, 4-18:1) [mitochondrial membrane] -> 1.37991 cardiolipin backbone [mitochondrial membrane] + 0.512858 C16:0 chain [cytoplasm] + 0.254413 C16:1 chain [cytoplasm] + 0.282467 C18:1 chain [cytoplasm]. cardiolipin (1-16:0, 2-16:1, 3-16:0, 4-18:1) [mitochondrial membrane] SLIME rxn, no gene assigned. NOTES: pseudo-reaction part of the SLIMEr formalism (PR #112); units in mg/gDWh
- cardiolipin (1-16:0, 2-16:1, 3-16:1, 4-18:1) [mitochondrial membrane] -> 1.37587 cardiolipin backbone [mitochondrial membrane] + 0.256429 C16:0 chain [cytoplasm] + 0.508826 C16:1 chain [cytoplasm] + 0.282467 C18:1 chain [cytoplasm]. cardiolipin (1-16:0, 2-16:1, 3-16:1, 4-18:1) [mitochondrial membrane] SLIME rxn, no gene assigned. NOTES: pseudo-reaction part of the SLIMEr formalism (PR #112); units in mg/gDWh
- cardiolipin (1-16:1, 2-16:1, 3-16:0, 4-16:1) [mitochondrial membrane] -> 1.34984 cardiolipin backbone [mitochondrial membrane] + 0.256429 C16:0 chain [cytoplasm] + 0.763239 C16:1 chain [cytoplasm]. cardiolipin (1-16:1, 2-16:1, 3-16:0, 4-16:1) [mitochondrial membrane] SLIME rxn, no gene assigned. NOTES: pseudo-reaction part of the SLIMEr formalism (PR #112); units in mg/gDWh
- cardiolipin (1-16:1, 2-16:1, 3-16:1, 4-16:1) [mitochondrial membrane] -> 1.3458 cardiolipin backbone [mitochondrial membrane] + 1.01765 C16:1 chain [cytoplasm]. cardiolipin (1-16:1, 2-16:1, 3-16:1, 4-16:1) [mitochondrial membrane] SLIME rxn, no gene assigned. NOTES: pseudo-reaction part of the SLIMEr formalism (PR #112); units in mg/gDWh
- cardiolipin (1-16:1, 2-16:1, 3-18:0, 4-16:1) [mitochondrial membrane] -> 1.37789 cardiolipin backbone [mitochondrial membrane] + 0.763239 C16:1 chain [cytoplasm] + 0.284483 C18:0 chain [cytoplasm]. cardiolipin (1-16:1, 2-16:1, 3-18:0, 4-16:1) [mitochondrial membrane] SLIME rxn, no gene assigned. NOTES: pseudo-reaction part of the SLIMEr formalism (PR #112); units in mg/gDWh
- cardiolipin (1-16:1, 2-16:1, 3-18:1, 4-16:1) [mitochondrial membrane] -> 1.37386 cardiolipin backbone [mitochondrial membrane] + 0.763239 C16:1 chain [cytoplasm] + 0.282467 C18:1 chain [cytoplasm]. cardiolipin (1-16:1, 2-16:1, 3-18:1, 4-16:1) [mitochondrial membrane] SLIME rxn, no gene assigned. NOTES: pseudo-reaction part of the SLIMEr formalism (PR #112); units in mg/gDWh
- cardiolipin (1-16:1, 2-16:1, 3-16:0, 4-18:1) [mitochondrial membrane] -> 1.37789 cardiolipin backbone [mitochondrial membrane] + 0.256429 C16:0 chain [cytoplasm] + 0.508826 C16:1 chain [cytoplasm] + 0.282467 C18:1 chain [cytoplasm]. cardiolipin (1-16:1, 2-16:1, 3-16:0, 4-18:1) [mitochondrial membrane] SLIME rxn, no gene assigned. NOTES: pseudo-reaction part of the SLIMEr formalism (PR #112); units in mg/gDWh
- cardiolipin (1-16:1, 2-16:1, 3-16:1, 4-18:1) [mitochondrial membrane] -> 1.37386 cardiolipin backbone [mitochondrial membrane] + 0.763239 C16:1 chain [cytoplasm] + 0.282467 C18:1 chain [cytoplasm]. cardiolipin (1-16:1, 2-16:1, 3-16:1, 4-18:1) [mitochondrial membrane] SLIME rxn, no gene assigned. NOTES: pseudo-reaction part of the SLIMEr formalism (PR #112); units in mg/gDWh
- cardiolipin (1-18:0, 2-16:1, 3-16:0, 4-16:1) [mitochondrial membrane] -> 1.37991 cardiolipin backbone [mitochondrial membrane] + 0.256429 C16:0 chain [cytoplasm] + 0.508826 C16:1 chain [cytoplasm] + 0.284483 C18:0 chain [cytoplasm]. cardiolipin (1-18:0, 2-16:1, 3-16:0, 4-16:1) [mitochondrial membrane] SLIME rxn, no gene assigned. NOTES: pseudo-reaction part of the SLIMEr formalism (PR #112); units in mg/gDWh
- cardiolipin (1-18:0, 2-16:1, 3-16:1, 4-16:1) [mitochondrial membrane] -> 1.37587 cardiolipin backbone [mitochondrial membrane] + 0.763239 C16:1 chain [cytoplasm] + 0.284483 C18:0 chain [cytoplasm]. cardiolipin (1-18:0, 2-16:1, 3-16:1, 4-16:1) [mitochondrial membrane] SLIME rxn, no gene assigned. NOTES: pseudo-reaction part of the SLIMEr formalism (PR #112); units in mg/gDWh
- cardiolipin (1-18:0, 2-16:1, 3-18:0, 4-16:1) [mitochondrial membrane] -> 1.40796 cardiolipin backbone [mitochondrial membrane] + 0.508826 C16:1 chain [cytoplasm] + 0.568965 C18:0 chain [cytoplasm]. cardiolipin (1-18:0, 2-16:1, 3-18:0, 4-16:1) [mitochondrial membrane] SLIME rxn, no gene assigned. NOTES: pseudo-reaction part of the SLIMEr formalism (PR #112); units in mg/gDWh
- cardiolipin (1-18:0, 2-16:1, 3-18:1, 4-16:1) [mitochondrial membrane] -> 1.40393 cardiolipin backbone [mitochondrial membrane] + 0.508826 C16:1 chain [cytoplasm] + 0.284483 C18:0 chain [cytoplasm] + 0.282467 C18:1 chain [cytoplasm]. cardiolipin (1-18:0, 2-16:1, 3-18:1, 4-16:1) [mitochondrial membrane] SLIME rxn, no gene assigned. NOTES: pseudo-reaction part of the SLIMEr formalism (PR #112); units in mg/gDWh
- cardiolipin (1-18:0, 2-16:1, 3-16:0, 4-18:1) [mitochondrial membrane] -> 1.40796 cardiolipin backbone [mitochondrial membrane] + 0.256429 C16:0 chain [cytoplasm] + 0.254413 C16:1 chain [cytoplasm] + 0.284483 C18:0 chain [cytoplasm] + 0.282467 C18:1 chain [cytoplasm]. cardiolipin (1-18:0, 2-16:1, 3-16:0, 4-18:1) [mitochondrial membrane] SLIME rxn, no gene assigned. NOTES: pseudo-reaction part of the SLIMEr formalism (PR #112); units in mg/gDWh
- cardiolipin (1-18:0, 2-16:1, 3-16:1, 4-18:1) [mitochondrial membrane] -> 1.40393 cardiolipin backbone [mitochondrial membrane] + 0.508826 C16:1 chain [cytoplasm] + 0.284483 C18:0 chain [cytoplasm] + 0.282467 C18:1 chain [cytoplasm]. cardiolipin (1-18:0, 2-16:1, 3-16:1, 4-18:1) [mitochondrial membrane] SLIME rxn, no gene assigned. NOTES: pseudo-reaction part of the SLIMEr formalism (PR #112); units in mg/gDWh
- cardiolipin (1-18:1, 2-16:1, 3-16:0, 4-16:1) [mitochondrial membrane] -> 1.37789 cardiolipin backbone [mitochondrial membrane] + 0.256429 C16:0 chain [cytoplasm] + 0.508826 C16:1 chain [cytoplasm] + 0.282467 C18:1 chain [cytoplasm]. cardiolipin (1-18:1, 2-16:1, 3-16:0, 4-16:1) [mitochondrial membrane] SLIME rxn, no gene assigned. NOTES: pseudo-reaction part of the SLIMEr formalism (PR #112); units in mg/gDWh
- cardiolipin (1-18:1, 2-16:1, 3-16:1, 4-16:1) [mitochondrial membrane] -> 1.37386 cardiolipin backbone [mitochondrial membrane] + 0.763239 C16:1 chain [cytoplasm] + 0.282467 C18:1 chain [cytoplasm]. cardiolipin (1-18:1, 2-16:1, 3-16:1, 4-16:1) [mitochondrial membrane] SLIME rxn, no gene assigned. NOTES: pseudo-reaction part of the SLIMEr formalism (PR #112); units in mg/gDWh
- cardiolipin (1-18:1, 2-16:1, 3-18:0, 4-16:1) [mitochondrial membrane] -> 1.40594 cardiolipin backbone [mitochondrial membrane] + 0.508826 C16:1 chain [cytoplasm] + 0.284483 C18:0 chain [cytoplasm] + 0.282467 C18:1 chain [cytoplasm]. cardiolipin (1-18:1, 2-16:1, 3-18:0, 4-16:1) [mitochondrial membrane] SLIME rxn, no gene assigned. NOTES: pseudo-reaction part of the SLIMEr formalism (PR #112); units in mg/gDWh
- cardiolipin (1-18:1, 2-16:1, 3-18:1, 4-16:1) [mitochondrial membrane] -> 1.40191 cardiolipin backbone [mitochondrial membrane] + 0.508826 C16:1 chain [cytoplasm] + 0.564934 C18:1 chain [cytoplasm]. cardiolipin (1-18:1, 2-16:1, 3-18:1, 4-16:1) [mitochondrial membrane] SLIME rxn, no gene assigned. NOTES: pseudo-reaction part of the SLIMEr formalism (PR #112); units in mg/gDWh
- cardiolipin (1-18:1, 2-16:1, 3-16:0, 4-18:1) [mitochondrial membrane] -> 1.40594 cardiolipin backbone [mitochondrial membrane] + 0.256429 C16:0 chain [cytoplasm] + 0.254413 C16:1 chain [cytoplasm] + 0.564934 C18:1 chain [cytoplasm]. cardiolipin (1-18:1, 2-16:1, 3-16:0, 4-18:1) [mitochondrial membrane] SLIME rxn, no gene assigned. NOTES: pseudo-reaction part of the SLIMEr formalism (PR #112); units in mg/gDWh
- cardiolipin (1-18:1, 2-16:1, 3-16:1, 4-18:1) [mitochondrial membrane] -> 1.40191 cardiolipin backbone [mitochondrial membrane] + 0.508826 C16:1 chain [cytoplasm] + 0.564934 C18:1 chain [cytoplasm]. cardiolipin (1-18:1, 2-16:1, 3-16:1, 4-18:1) [mitochondrial membrane] SLIME rxn, no gene assigned. NOTES: pseudo-reaction part of the SLIMEr formalism (PR #112); units in mg/gDWh
- cardiolipin (1-16:0, 2-18:1, 3-16:0, 4-16:1) [mitochondrial membrane] -> 1.37991 cardiolipin backbone [mitochondrial membrane] + 0.512858 C16:0 chain [cytoplasm] + 0.254413 C16:1 chain [cytoplasm] + 0.282467 C18:1 chain [cytoplasm]. cardiolipin (1-16:0, 2-18:1, 3-16:0, 4-16:1) [mitochondrial membrane] SLIME rxn, no gene assigned. NOTES: pseudo-reaction part of the SLIMEr formalism (PR #112); units in mg/gDWh
- cardiolipin (1-16:0, 2-18:1, 3-16:1, 4-16:1) [mitochondrial membrane] -> 1.37587 cardiolipin backbone [mitochondrial membrane] + 0.256429 C16:0 chain [cytoplasm] + 0.508826 C16:1 chain [cytoplasm] + 0.282467 C18:1 chain [cytoplasm]. cardiolipin (1-16:0, 2-18:1, 3-16:1, 4-16:1) [mitochondrial membrane] SLIME rxn, no gene assigned. NOTES: pseudo-reaction part of the SLIMEr formalism (PR #112); units in mg/gDWh
- cardiolipin (1-16:0, 2-18:1, 3-18:0, 4-16:1) [mitochondrial membrane] -> 1.40796 cardiolipin backbone [mitochondrial membrane] + 0.256429 C16:0 chain [cytoplasm] + 0.254413 C16:1 chain [cytoplasm] + 0.284483 C18:0 chain [cytoplasm] + 0.282467 C18:1 chain [cytoplasm]. cardiolipin (1-16:0, 2-18:1, 3-18:0, 4-16:1) [mitochondrial membrane] SLIME rxn, no gene assigned. NOTES: pseudo-reaction part of the SLIMEr formalism (PR #112); units in mg/gDWh
- cardiolipin (1-16:0, 2-18:1, 3-18:1, 4-16:1) [mitochondrial membrane] -> 1.40393 cardiolipin backbone [mitochondrial membrane] + 0.256429 C16:0 chain [cytoplasm] + 0.254413 C16:1 chain [cytoplasm] + 0.564934 C18:1 chain [cytoplasm]. cardiolipin (1-16:0, 2-18:1, 3-18:1, 4-16:1) [mitochondrial membrane] SLIME rxn, no gene assigned. NOTES: pseudo-reaction part of the SLIMEr formalism (PR #112); units in mg/gDWh
- cardiolipin (1-16:0, 2-18:1, 3-16:0, 4-18:1) [mitochondrial membrane] -> 1.40796 cardiolipin backbone [mitochondrial membrane] + 0.512858 C16:0 chain [cytoplasm] + 0.564934 C18:1 chain [cytoplasm]. cardiolipin (1-16:0, 2-18:1, 3-16:0, 4-18:1) [mitochondrial membrane] SLIME rxn, no gene assigned. NOTES: pseudo-reaction part of the SLIMEr formalism (PR #112); units in mg/gDWh
- cardiolipin (1-16:0, 2-18:1, 3-16:1, 4-18:1) [mitochondrial membrane] -> 1.40393 cardiolipin backbone [mitochondrial membrane] + 0.256429 C16:0 chain [cytoplasm] + 0.254413 C16:1 chain [cytoplasm] + 0.564934 C18:1 chain [cytoplasm]. cardiolipin (1-16:0, 2-18:1, 3-16:1, 4-18:1) [mitochondrial membrane] SLIME rxn, no gene assigned. NOTES: pseudo-reaction part of the SLIMEr formalism (PR #112); units in mg/gDWh
- cardiolipin (1-16:1, 2-18:1, 3-16:0, 4-16:1) [mitochondrial membrane] -> 1.37789 cardiolipin backbone [mitochondrial membrane] + 0.256429 C16:0 chain [cytoplasm] + 0.508826 C16:1 chain [cytoplasm] + 0.282467 C18:1 chain [cytoplasm]. cardiolipin (1-16:1, 2-18:1, 3-16:0, 4-16:1) [mitochondrial membrane] SLIME rxn, no gene assigned. NOTES: pseudo-reaction part of the SLIMEr formalism (PR #112); units in mg/gDWh
- cardiolipin (1-16:1, 2-18:1, 3-16:1, 4-16:1) [mitochondrial membrane] -> 1.37386 cardiolipin backbone [mitochondrial membrane] + 0.763239 C16:1 chain [cytoplasm] + 0.282467 C18:1 chain [cytoplasm]. cardiolipin (1-16:1, 2-18:1, 3-16:1, 4-16:1) [mitochondrial membrane] SLIME rxn, no gene assigned. NOTES: pseudo-reaction part of the SLIMEr formalism (PR #112); units in mg/gDWh
- cardiolipin (1-16:1, 2-18:1, 3-18:0, 4-16:1) [mitochondrial membrane] -> 1.40594 cardiolipin backbone [mitochondrial membrane] + 0.508826 C16:1 chain [cytoplasm] + 0.284483 C18:0 chain [cytoplasm] + 0.282467 C18:1 chain [cytoplasm]. cardiolipin (1-16:1, 2-18:1, 3-18:0, 4-16:1) [mitochondrial membrane] SLIME rxn, no gene assigned. NOTES: pseudo-reaction part of the SLIMEr formalism (PR #112); units in mg/gDWh
- cardiolipin (1-16:1, 2-18:1, 3-18:1, 4-16:1) [mitochondrial membrane] -> 1.40191 cardiolipin backbone [mitochondrial membrane] + 0.508826 C16:1 chain [cytoplasm] + 0.564934 C18:1 chain [cytoplasm]. cardiolipin (1-16:1, 2-18:1, 3-18:1, 4-16:1) [mitochondrial membrane] SLIME rxn, no gene assigned. NOTES: pseudo-reaction part of the SLIMEr formalism (PR #112); units in mg/gDWh
- cardiolipin (1-16:1, 2-18:1, 3-16:0, 4-18:1) [mitochondrial membrane] -> 1.40594 cardiolipin backbone [mitochondrial membrane] + 0.256429 C16:0 chain [cytoplasm] + 0.254413 C16:1 chain [cytoplasm] + 0.564934 C18:1 chain [cytoplasm]. cardiolipin (1-16:1, 2-18:1, 3-16:0, 4-18:1) [mitochondrial membrane] SLIME rxn, no gene assigned. NOTES: pseudo-reaction part of the SLIMEr formalism (PR #112); units in mg/gDWh
- cardiolipin (1-16:1, 2-18:1, 3-16:1, 4-18:1) [mitochondrial membrane] -> 1.40191 cardiolipin backbone [mitochondrial membrane] + 0.508826 C16:1 chain [cytoplasm] + 0.564934 C18:1 chain [cytoplasm]. cardiolipin (1-16:1, 2-18:1, 3-16:1, 4-18:1) [mitochondrial membrane] SLIME rxn, no gene assigned. NOTES: pseudo-reaction part of the SLIMEr formalism (PR #112); units in mg/gDWh
- cardiolipin (1-18:1, 2-18:1, 3-16:0, 4-16:1) [mitochondrial membrane] -> 1.40594 cardiolipin backbone [mitochondrial membrane] + 0.256429 C16:0 chain [cytoplasm] + 0.254413 C16:1 chain [cytoplasm] + 0.564934 C18:1 chain [cytoplasm]. cardiolipin (1-18:1, 2-18:1, 3-16:0, 4-16:1) [mitochondrial membrane] SLIME rxn, no gene assigned. NOTES: pseudo-reaction part of the SLIMEr formalism (PR #112); units in mg/gDWh
- cardiolipin (1-18:1, 2-18:1, 3-16:1, 4-16:1) [mitochondrial membrane] -> 1.40191 cardiolipin backbone [mitochondrial membrane] + 0.508826 C16:1 chain [cytoplasm] + 0.564934 C18:1 chain [cytoplasm]. cardiolipin (1-18:1, 2-18:1, 3-16:1, 4-16:1) [mitochondrial membrane] SLIME rxn, no gene assigned. NOTES: pseudo-reaction part of the SLIMEr formalism (PR #112); units in mg/gDWh
- cardiolipin (1-18:1, 2-18:1, 3-18:0, 4-16:1) [mitochondrial membrane] -> 1.434 cardiolipin backbone [mitochondrial membrane] + 0.254413 C16:1 chain [cytoplasm] + 0.284483 C18:0 chain [cytoplasm] + 0.564934 C18:1 chain [cytoplasm]. cardiolipin (1-18:1, 2-18:1, 3-18:0, 4-16:1) [mitochondrial membrane] SLIME rxn, no gene assigned. NOTES: pseudo-reaction part of the SLIMEr formalism (PR #112); units in mg/gDWh
- cardiolipin (1-18:1, 2-18:1, 3-18:1, 4-16:1) [mitochondrial membrane] -> 1.42997 cardiolipin backbone [mitochondrial membrane] + 0.254413 C16:1 chain [cytoplasm] + 0.8474 C18:1 chain [cytoplasm]. cardiolipin (1-18:1, 2-18:1, 3-18:1, 4-16:1) [mitochondrial membrane] SLIME rxn, no gene assigned. NOTES: pseudo-reaction part of the SLIMEr formalism (PR #112); units in mg/gDWh
- cardiolipin (1-18:1, 2-18:1, 3-16:0, 4-18:1) [mitochondrial membrane] -> 1.434 cardiolipin backbone [mitochondrial membrane] + 0.256429 C16:0 chain [cytoplasm] + 0.8474 C18:1 chain [cytoplasm]. cardiolipin (1-18:1, 2-18:1, 3-16:0, 4-18:1) [mitochondrial membrane] SLIME rxn, no gene assigned. NOTES: pseudo-reaction part of the SLIMEr formalism (PR #112); units in mg/gDWh
- cardiolipin (1-18:1, 2-18:1, 3-16:1, 4-18:1) [mitochondrial membrane] -> 1.42997 cardiolipin backbone [mitochondrial membrane] + 0.254413 C16:1 chain [cytoplasm] + 0.8474 C18:1 chain [cytoplasm]. cardiolipin (1-18:1, 2-18:1, 3-16:1, 4-18:1) [mitochondrial membrane] SLIME rxn, no gene assigned. NOTES: pseudo-reaction part of the SLIMEr formalism (PR #112); units in mg/gDWh
- cardiolipin (1-16:0, 2-16:1, 3-18:1, 4-18:1) [mitochondrial membrane] -> 1.40393 cardiolipin backbone [mitochondrial membrane] + 0.256429 C16:0 chain [cytoplasm] + 0.254413 C16:1 chain [cytoplasm] + 0.564934 C18:1 chain [cytoplasm]. cardiolipin (1-16:0, 2-16:1, 3-18:1, 4-18:1) [mitochondrial membrane] SLIME rxn, no gene assigned. NOTES: pseudo-reaction part of the SLIMEr formalism (PR #112); units in mg/gDWh
- cardiolipin (1-16:1, 2-16:1, 3-18:1, 4-18:1) [mitochondrial membrane] -> 1.40191 cardiolipin backbone [mitochondrial membrane] + 0.508826 C16:1 chain [cytoplasm] + 0.564934 C18:1 chain [cytoplasm]. cardiolipin (1-16:1, 2-16:1, 3-18:1, 4-18:1) [mitochondrial membrane] SLIME rxn, no gene assigned. NOTES: pseudo-reaction part of the SLIMEr formalism (PR #112); units in mg/gDWh
- cardiolipin (1-18:0, 2-16:1, 3-18:1, 4-18:1) [mitochondrial membrane] -> 1.43198 cardiolipin backbone [mitochondrial membrane] + 0.254413 C16:1 chain [cytoplasm] + 0.284483 C18:0 chain [cytoplasm] + 0.564934 C18:1 chain [cytoplasm]. cardiolipin (1-18:0, 2-16:1, 3-18:1, 4-18:1) [mitochondrial membrane] SLIME rxn, no gene assigned. NOTES: pseudo-reaction part of the SLIMEr formalism (PR #112); units in mg/gDWh
- cardiolipin (1-18:1, 2-16:1, 3-18:1, 4-18:1) [mitochondrial membrane] -> 1.42997 cardiolipin backbone [mitochondrial membrane] + 0.254413 C16:1 chain [cytoplasm] + 0.8474 C18:1 chain [cytoplasm]. cardiolipin (1-18:1, 2-16:1, 3-18:1, 4-18:1) [mitochondrial membrane] SLIME rxn, no gene assigned. NOTES: pseudo-reaction part of the SLIMEr formalism (PR #112); units in mg/gDWh
- cardiolipin (1-16:0, 2-18:1, 3-18:1, 4-18:1) [mitochondrial membrane] -> 1.43198 cardiolipin backbone [mitochondrial membrane] + 0.256429 C16:0 chain [cytoplasm] + 0.8474 C18:1 chain [cytoplasm]. cardiolipin (1-16:0, 2-18:1, 3-18:1, 4-18:1) [mitochondrial membrane] SLIME rxn, no gene assigned. NOTES: pseudo-reaction part of the SLIMEr formalism (PR #112); units in mg/gDWh
- cardiolipin (1-16:1, 2-18:1, 3-18:1, 4-18:1) [mitochondrial membrane] -> 1.42997 cardiolipin backbone [mitochondrial membrane] + 0.254413 C16:1 chain [cytoplasm] + 0.8474 C18:1 chain [cytoplasm]. cardiolipin (1-16:1, 2-18:1, 3-18:1, 4-18:1) [mitochondrial membrane] SLIME rxn, no gene assigned. NOTES: pseudo-reaction part of the SLIMEr formalism (PR #112); units in mg/gDWh
- ATP + alpha-D-Galactose -> ADP + alpha-D-galactose 1-phosphate + H+ in the cytoplasm. ATP:alpha-D-galactose 1-phosphotransferase, encoded by G0V7Y0_NAUCC or NCAS0E01660. NOTES: added after new annotation (PR #142)
- ATP [cytoplasm] + H2O [cytoplasm] + sodium [cytoplasm] -> ADP [cytoplasm] + H+ [cytoplasm] + phosphate [cytoplasm] + sodium [extracellular]. Sodium transport ATPase 5 (EC 3.6.3.7), encoded by NCAS0A10620. NOTES: added after new annotation (PR #142)
- H2O + 2-O-(6-phospho-alpha-D-mannosyl)-D-glycerate -> D-mannose 6-phosphate + D-Glycerate in the vacuole. 2-O-(6-phospho-alpha-D-mannosyl)-D-glycerate 6-phosphomannohydrolase (EC 3.2.1.24), encoded by G0VEV8_NAUCC. NOTES: added after new annotation (PR #142)
- D-mannose 6-phosphate [vacuole] -> D-mannose 6-phosphate [cytoplasm]. D-mannose 6-phosphate transport (reversible), no gene assigned. NOTES: added after Gapfilling (PR #185); MNXR101385
- D-mannose 6-phosphate [cytoplasm] -> D-mannose 6-phosphate [vacuole]. D-mannose 6-phosphate transport, no gene assigned. NOTES: added after Gapfilling (PR #185); MNXR101385
- D-mannose 6-phosphate [cytoplasm] -> D-mannose 6-phosphate [extracellular]. Mannose 6-phosphate transport via diffusion (extracellular to periplasm) (reversible), no gene assigned. NOTES: added after the Biolog update (PR #149); seed:rxn08880;D-mannose 6-phosphate_P Source
- D-mannose 6-phosphate [extracellular] -> D-mannose 6-phosphate [cytoplasm]. Mannose 6-phosphate transport via diffusion (extracellular to periplasm), no gene assigned. NOTES: added after the Biolog update (PR #149); seed:rxn08880;D-mannose 6-phosphate_P Source
- H2O + alpha-D-mannoside -> alpha-D-mannopyranose + non glycosylated sugar acceptor in the vacuole. Alpha-mannosidase (EC 3.2.1.24) (Alpha-D-mannoside mannohydrolase), encoded by G0VEV8_NAUCC. NOTES: added after new annotation (PR #142)
- NADH + 2 oxygen + 2 nitric oxide -> H+ + NAD + 2 nitrate in the cytoplasm. nitric oxide, NADPH2:oxygen oxidoreductase (EC 1.14.12.17), encoded by G0VGC0_NAUCC. NOTES: added after new annotation (PR #142)
- nitrate [cytoplasm] -> nitrate [extracellular]. nitrate transport via diffusion (extracellular to periplasm), no gene assigned. NOTES: added after Gapfilling;
- nitrate [extracellular] -> nitrate [cytoplasm]. nitrate transport via diffusion (extracellular to periplasm) (reversible), no gene assigned. NOTES: added after Gapfilling;
- NADPH + 2 oxygen + 2 nitric oxide -> H+ + NADP(+) + 2 nitrate in the cytoplasm. Flavohemoprotein (EC 1.14.12.17) (Flavohemoglobin) (Hemoglobin-like protein) (Nitric oxide dioxygenase) (NO oxygenase) (NOD), encoded by G0VGC0_NAUCC. NOTES: added after new annotation (PR #142)
- ATP + H+ + (R)-Lipoate -> diphosphate + Lipoyl-AMP in the cytoplasm. Putative lipoate-protein ligase A (EC 6.3.1.20) (Altered inheritance rate of mitochondria protein 22), encoded by G0V7L5_NAUCC. NOTES: added after new annotation (PR #142)
- ATP + (R)-Lipoate + Apoprotein -> AMP + diphosphate + Protein N6-(lipoyl)lysine in the cytoplasm. [lipoyl-carrier protein]-L-lysine:lipoate ligase (AMP-forming) (EC 6.3.1.20), encoded by G0V7L5_NAUCC. NOTES: added after new annotation (PR #142)
- ammonium + ATP + Peptide diphthine -> AMP + diphosphate + H+ + Peptide diphthamide in the cytoplasm. diphthine:ammonia ligase (AMP-forming) (EC 6.3.1.14), encoded by Naumovozyma_castellii@Seq_5007. NOTES: added after new annotation (PR #142)
- ATP + beta-D-Glucose -> ADP + H+ + beta-D-Glucose 6-phosphate in the cytoplasm. ATP:beta-D-glucose 6-phosphotransferase (EC 2.7.1.1), encoded by Naumovozyma_castellii@Seq_1985. NOTES: added after new annotation (PR #142)
- beta-D-Glucose 6-phosphate + 6.2282e-07 prot_G0VGK5 -> alpha-D-Glucose 6-phosphate in the cytoplasm. alpha-D-Glucose 6-phosphate ketol-isomerase (reversible) (No1), encoded by NCAS0F01420.
- alpha-D-Glucose 6-phosphate + 1.4245e-07 prot_G0VGK5 -> beta-D-Glucose 6-phosphate in the cytoplasm. alpha-D-Glucose 6-phosphate ketol-isomerase (No1), encoded by NCAS0F01420.
- ATP + alpha-D-Glucose -> ADP + H+ + alpha-D-Glucose 6-phosphate in the cytoplasm. ATP:alpha-D-glucose 6-phosphotransferase (EC 2.7.1.1), encoded by Naumovozyma_castellii@Seq_1985. NOTES: added after new annotation (PR #142)
- ATP + beta-D-Fructose -> ADP + H+ + beta-D-Fructose 6-phosphate in the cytoplasm. ATP:D-fructose 6-phosphotransferase (EC 2.7.1.1), encoded by Naumovozyma_castellii@Seq_1985. NOTES: added after new annotation (PR #142)
- ATP + beta-D-Fructose 6-phosphate -> ADP + beta-D-fructose 2,6-bisphosphate + H+ in the cytoplasm. ATP:D-fructose-6-phosphate 2-phosphotransferase (EC 2.7.1.105, 3.1.3.46), encoded by NCAS0A03590. NOTES: added after new annotation (PR #142)
- H2O + 1-oleoyl-sn-glycerol -> glycerol + H+ + oleate in the cytoplasm. Putative esterase YMR210W (EC 3.1.1.-), encoded by G0VC89_NAUCC. NOTES: added after new annotation (PR #142)
- glycerol [cytoplasm] -> glycerol [extracellular]. glycerol transport via channel, encoded by G0V5X0_NAUCC or NCAS0C05890.
- glycerol [extracellular] + H+ [extracellular] -> glycerol [cytoplasm] + H+ [cytoplasm]. glycerol transport, encoded by G0VIT2_NAUCC.
- glycerol [cytoplasm] -> glycerol [lipid particle]. glycerol transport, lipid particle-cytoplasm (reversible), no gene assigned.
- glycerol [lipid particle] -> glycerol [cytoplasm]. glycerol transport, lipid particle-cytoplasm, no gene assigned.
- oleate -> 0.281459 fatty acid backbone + 0.282467 C18:1 chain in the cytoplasm. oleate [cytoplasm] SLIME rxn, no gene assigned. NOTES: pseudo-reaction part of the SLIMEr formalism (PR #112); units in mg/gDWh
- 0.0069103 1-phosphatidyl-1D-myo-inositol backbone + 0.0265829 ergosterol + 0.0068058 ergosterol ester backbone + 0.0014801 fatty acid backbone + 0.0059508 phosphatidyl-L-serine backbone + 0.025783 phosphatidylcholine backbone + 0.0069293 phosphatidylethanolamine backbone + 0.0068571 triglyceride backbone -> lipid backbone in the cytoplasm. lipid backbone pseudoreaction, no gene assigned. NOTES: pseudo-reaction part of the SLIMEr formalism (PR #112); units in mg/gDWh
- oleate [cytoplasm] -> oleate [peroxisome]. octadecenoate (n-C18:1) transport, cytoplasm-peroxisome, encoded by G0V5T8_NAUCC and G0VBB3_NAUCC.
- oleate [peroxisome] -> oleate [cytoplasm]. octadecenoate (n-C18:1) transport, cytoplasm-peroxisome (reversible), encoded by G0V5T8_NAUCC and G0VBB3_NAUCC.
- oleate [cytoplasm] -> oleate [endoplasmic reticulum membrane]. oleate transport, cytoplasm-ER membrane, no gene assigned.
- oleate [endoplasmic reticulum membrane] -> oleate [cytoplasm]. oleate transport, cytoplasm-ER membrane (reversible), no gene assigned.
- oleate [cytoplasm] -> oleate [lipid particle]. octadecenoate (n-C18:1) transport, cytoplasm-lipid particle, no gene assigned.
- oleate [lipid particle] -> oleate [cytoplasm]. octadecenoate (n-C18:1) transport, cytoplasm-lipid particle (reversible), no gene assigned.
- oleate [cytoplasm] -> oleate [mitochondrion]. oleate transport, no gene assigned. NOTES: added after Gapfilling (PR #185); MNXR99110
- oleate [mitochondrion] -> oleate [cytoplasm]. oleate transport (reversible), no gene assigned. NOTES: added after Gapfilling (PR #185); MNXR99110
- oleate [cytoplasm] -> oleate [extracellular]. octadecenoate (n-C18:1) transport (reversible), no gene assigned.
- oleate [extracellular] -> oleate [cytoplasm]. octadecenoate (n-C18:1) transport, no gene assigned.
- oleate [cytoplasm] -> oleate [cell envelope]. oleate transport, cell envelope-cytoplasm (reversible), no gene assigned.
- oleate [cell envelope] -> oleate [cytoplasm]. oleate transport, cell envelope-cytoplasm, no gene assigned.
- S-sulfanyl-[L-cysteine desulfurase] + [disordered-form [Fe-S] cluster scaffold protein] -> S-sulfanyl-[cysteine desulfurase]-[disordered-form scaffold protein] complex in the mitochondrion. Iron sulfur cluster assembly protein 2, mitochondrial (Iron sulfur cluster scaffold protein 2), encoded by G0VCD5_NAUCC or G0VCD5_NAUCC. NOTES: added after new annotation (PR #142)
- H2O + alpha-maltotriose -> D-glucose + maltose in the extracellular. Maltodextrin glucosidase (maltotriose) (EC 3.2.1.20), no gene assigned. NOTES: added after the Biolog update (PR #149); seed:rxn05746;alpha-maltotriose_C Source
- D-fructose + D-glucose -> H2O + turanose in the extracellular. alpha-glucosidase (reversible) (EC 3.2.1.20), no gene assigned. NOTES: added after the Biolog update (PR #149); sabiork:11699;turanose_C Source
- H2O + turanose -> D-fructose + D-glucose in the extracellular. alpha-glucosidase (EC 3.2.1.20), no gene assigned. NOTES: added after the Biolog update (PR #149); sabiork:11699;turanose_C Source
- 2 H+ [extracellular] + diphosphate [extracellular] -> diphosphate [cytoplasm] + 2 H+ [cytoplasm]. Pyrophosphate transport in via proton symport, no gene assigned. NOTES: added after the Biolog update (PR #149); seed:rxn11395;diphosphate_P Source
- H+ [extracellular] + AMP [extracellular] -> AMP [cytoplasm] + H+ [cytoplasm]. AMP transport in/out via proton symport, no gene assigned. NOTES: added after the Biolog update (PR #149); seed:rxn05497;AMP_P Source
- H+ [extracellular] + CMP [extracellular] -> CMP [cytoplasm] + H+ [cytoplasm]. CMP transport in/out via proton symport, no gene assigned. NOTES: added after the Biolog update (PR #149); seed:rxn05525;CMP_P Source
- 3-methyl-2-oxobutanoate -> 3-hydroxy-3-methyl-2-oxobutanoate in the cytoplasm. Dihydroxy-acid dehydratase, mitochondrial, no gene assigned. NOTES: metabolites observed in metabolomics data (PR #156)
- NADPH + 2-acetyllactic acid -> H+ + NADP(+) + 3-hydroxy-3-methyl-2-oxobutanoate in the cytoplasm. Ketol-acid reductoisomerase, mitochondrial, no gene assigned. NOTES: metabolites observed in metabolomics data (PR #156)
- sucrose + stachyose -> 2 raffinose in the cytoplasm. stachyose synthase (EC 2.4.1.-), no gene assigned. NOTES: metabolites observed in metabolomics data (PR #156)
- phosphate [cytoplasm] -> phosphate [Golgi]. phosphate transport, no gene assigned. NOTES: added after Gapfilling (PR #185); MNXR102871
- UDP [cytoplasm] -> UDP [Golgi]. UDP transport, no gene assigned. NOTES: added after Gapfilling (PR #185); MNXR105076
- UDP [cytoplasm] -> UDP [nucleus]. UDP transport, no gene assigned. NOTES: added after Gapfilling (PR #185); MNXR105076
- ATP [cytoplasm] + ADP [vacuole] -> ADP [cytoplasm] + ATP [vacuole]. ATP transport (EC 2.7.4.6), no gene assigned. NOTES: added after Gapfilling (PR #185); MNXR96123
- ATP [cytoplasm] + ADP [endoplasmic reticulum membrane] -> ADP [cytoplasm] + ATP [endoplasmic reticulum membrane]. ATP transport (EC 2.7.4.6), no gene assigned. NOTES: added after Gapfilling (PR #185); MNXR96123
- ATP [cytoplasm] + glutathione [extracellular] + H2O [cytoplasm] -> ADP [cytoplasm] + glutathione [cytoplasm] + H+ [cytoplasm] + phosphate [cytoplasm]. MNXR100447, encoded by G0VHD2_NAUCC.
- ATP [cytoplasm] + glutathione [cytoplasm] + H2O [cytoplasm] -> ADP [cytoplasm] + glutathione [vacuole] + H+ [cytoplasm] + phosphate [cytoplasm]. reduced glutathione via ABC system, encoded by G0VG66_NAUCC or NCAS0J00160 or G0VDM1_NAUCC or G0VBV5_NAUCC.
- glutathione [vacuole] -> glutathione [cytoplasm]. glutathione transport (reversible), encoded by G0VG66_NAUCC or NCAS0J00160 or G0VDM1_NAUCC or G0VBV5_NAUCC.
- glutathione [cytoplasm] -> glutathione [vacuole]. glutathione transport, encoded by G0VG66_NAUCC or NCAS0J00160 or G0VDM1_NAUCC or G0VBV5_NAUCC.
- glutathione + RX -> HX + R-S-glutathione in the cytoplasm. Glutathione S-transferase 1 (EC 2.5.1.18) (GST-I), encoded by G0VC50_NAUCC or G0V611_NAUCC. NOTES: added after new annotation (PR #142)
- HX + R-S-glutathione -> glutathione + RX in the cytoplasm. Glutathione S-transferase 1 (EC 2.5.1.18) (GST-I) (reversible), encoded by G0VC50_NAUCC or G0V611_NAUCC. NOTES: added after new annotation (PR #142)
- 2 glutathione + dehydroascorbate -> glutathione disulfide + ascorbate in the cytoplasm. glutathione:dehydroascorbate oxidoreductase (EC 2.5.1.18, 1.8.5.1), encoded by G0V611_NAUCC. NOTES: added after new annotation (PR #142)
- glutathione disulfide + ascorbate -> 2 glutathione + dehydroascorbate in the cytoplasm. glutathione:dehydroascorbate oxidoreductase (reversible) (EC 2.5.1.18, 1.8.5.1), encoded by G0V611_NAUCC. NOTES: added after new annotation (PR #142)
- glutathione [cytoplasm] -> glutathione [endoplasmic reticulum]. glutathione transport, no gene assigned. NOTES: added after Gapfilling (PR #185); MNXR100449
- RX + glutathione -> HX + R-S-glutathione in the endoplasmic reticulum. Glutathione S-transferase 1 (EC 2.5.1.18) (GST-I), encoded by G0VCT0_NAUCC. NOTES: added after new annotation (PR #142)
- HX + R-S-glutathione -> RX + glutathione in the endoplasmic reticulum. Glutathione S-transferase 1 (EC 2.5.1.18) (GST-I) (reversible), encoded by G0VCT0_NAUCC. NOTES: added after new annotation (PR #142)
- glutathione [endoplasmic reticulum] -> glutathione [cytoplasm]. glutathione transport (reversible), no gene assigned. NOTES: added after Gapfilling (PR #185); MNXR100449
- glutathione + 1.1111e-07 prot_G0V639 -> L-cysteinylglycine + 5-oxo-L-proline in the cytoplasm. Glutathione-specific gamma-glutamylcyclotransferase (Gamma-GCG) (EC 4.3.2.-) (No1), encoded by G0V639_NAUCC.
- ATP + D-erythrulose -> ADP + H+ + D-erythrulose 4-phosphate in the cytoplasm. ATP:D-erythrulose 4-phosphotransferase (EC 2.7.1.210), encoded by G0V6S5_NAUCC. NOTES: added after Gapfilling;
- Nitrite [extracellular] -> Nitrite [cytoplasm]. nitrite transport via diffusion (extracellular to periplasm), no gene assigned. NOTES: added after Gapfilling;
- ADP [mitochondrion] + ATP [cytoplasm] -> ADP [cytoplasm] + ATP [mitochondrion]. ADP/ATP transporter (reversible), encoded by G0VJW9_NAUCC or G0VJW9_NAUCC or G0V7D1_NAUCC.
- ammonium [cytoplasm] -> ammonium [extracellular]. ammonia transport (reversible), encoded by G0V8E8_NAUCC or G0V8D6_NAUCC or G0VI62_NAUCC.
- H+ [cytoplasm] + phosphate [cytoplasm] -> H+ [extracellular] + phosphate [extracellular]. phosphate transport (reversible), encoded by G0VKE9_NAUCC or G0VAR1_NAUCC or G0V6C9_NAUCC or NCAS0C00270 or NCAS0C00270.
- H+ [cytoplasm] + sodium [extracellular] -> H+ [extracellular] + sodium [cytoplasm]. sodium proton antiporter (reversible), encoded by G0VGJ8_NAUCC or G0VCU9_NAUCC.
- H2O [cytoplasm] -> H2O [extracellular]. water diffusion (reversible), encoded by G0VJH1_NAUCC.
- ADP [nucleus] -> ADP [cytoplasm]. ADP transport (reversible), no gene assigned.
- ADP [endoplasmic reticulum] -> ADP [cytoplasm]. ADP transport (reversible), no gene assigned.
- AMP [cytoplasm] -> AMP [nucleus]. AMP transport (reversible), no gene assigned.
- ATP [nucleus] -> ATP [cytoplasm]. ATP diffusion (reversible), no gene assigned.
- ATP [endoplasmic reticulum] -> ATP [cytoplasm]. ATP transport (reversible), no gene assigned.
- CO2 [endoplasmic reticulum] -> CO2 [cytoplasm]. CO2 transport (reversible), no gene assigned.
- CO2 [cytoplasm] -> CO2 [nucleus]. CO2 transport (reversible), no gene assigned.
- CO2 [peroxisome] -> CO2 [cytoplasm]. CO2 transport (reversible), no gene assigned.
- CO2 [mitochondrion] -> CO2 [cytoplasm]. CO2 transport (reversible), no gene assigned.
- CO2 [extracellular] -> CO2 [cytoplasm]. CO2 transport (reversible), no gene assigned.
- CoA [endoplasmic reticulum] -> CoA [cytoplasm]. coenzyme A transport (reversible), no gene assigned.
- CoA [nucleus] -> CoA [cytoplasm]. coenzyme A transport (reversible), no gene assigned.
- CoA [cytoplasm] -> CoA [peroxisome]. coenzyme A transport (reversible), no gene assigned.
- diphosphate [peroxisome] -> diphosphate [cytoplasm]. diphosphate transport (reversible), no gene assigned.
- GDP [cytoplasm] -> GDP [Golgi]. GDP transport (reversible), no gene assigned.
- GDP [nucleus] -> GDP [cytoplasm]. GDP transport (reversible), no gene assigned.
- H+ [endoplasmic reticulum] -> H+ [cytoplasm]. H+ diffusion (reversible), no gene assigned.
- H+ [Golgi] -> H+ [cytoplasm]. H+ diffusion (reversible), no gene assigned.
- H+ [lipid particle] -> H+ [cytoplasm]. H+ diffusion (reversible), no gene assigned.
- H+ [nucleus] -> H+ [cytoplasm]. H+ diffusion (reversible), no gene assigned.
- H+ [peroxisome] -> H+ [cytoplasm]. H+ diffusion (reversible), no gene assigned.
- H+ [vacuole] -> H+ [cytoplasm]. H+ diffusion (reversible), no gene assigned.
- hydrogen peroxide [nucleus] -> hydrogen peroxide [cytoplasm]. hydrogen peroxide transport (reversible), no gene assigned.